Carotenoid biosynthesis in Ralstonia solanacearum PSI07
Subsystem of Path2Models BMID000000141629, a genome-scale metabolic model of Ralstonia solanacearum PSI07. It holds 3 reactions and 2 genes.
The model assigns no subsystems; reactions are grouped by the KEGG pathway of their KEGG reaction, so a group may be only a fragment of its pathway. Arrows are two-way because the pipeline did not curate directions.

- 2 Geranylgeranyl diphosphate <=> diphosphate(3-) + (1R,2R,3R)-prephytoene diphosphate in the intracellular. Geranylgeranyl-diphosphate:geranylgeranyl-diphosphate geranylgeranyltransferase (EC 2.5.1.32, 2.5.1.99), encoded by RPSI07_1746. KEGG R02065.
- diphosphate(3-) + 15-cis-phytoene <=> (1R,2R,3R)-prephytoene diphosphate in the intracellular. prephytoene diphosphate:geranylgeranyl-diphosphate geranylgeranyltransferase (EC 2.5.1.32), encoded by RPSI07_1746 or MetaCyc_GJJ9_1764_MONOMER. KEGG R04218.
- diphosphate(3-) + all-trans-phytoene <=> (1R,2R,3R)-prephytoene diphosphate in the intracellular. prephytoene diphosphate:geranylgeranyl-diphosphate geranylgeranyltransferase (EC 2.5.1.32, 2.5.1.99), encoded by RPSI07_1746 or MetaCyc_GJJ9_1764_MONOMER. KEGG R07270.